Organism: Halalkalicoccus paucihalophilus. Proteins placed by automatic annotation (unreviewed entries).

Sub-pathway: UMP from uracil
Step 1 of 1: uracil phosphoribosyltransferase (EC 2.4.2.9). Genes: upp (HAPAU_09840, A0A151AHK2)
  UMP + diphosphate = 5-phospho-alpha-D-ribose 1-diphosphate + uracil [RHEA:13017]

Not placed at a step:
Member: phosphoribulokinase (EC 2.7.1.19). Genes: udk (HAPAU_18250, A0A151AGQ9)
  D-ribulose 5-phosphate + ATP = D-ribulose 1,5-bisphosphate + ADP + H(+) [RHEA:19365]

Pathway: UMP biosynthesis via salvage pathway (pyrimidine metabolism) in Halalkalicoccus paucihalophilus.
